# Protein modification > phosphorylation > CMGC protein kinase superfamily > protein kinase (CLK/LAMMER)

Organism: Elaeis guineensis
Source: MapMan bin assignment (PLAZA 5.0)

Genes assigned to this bin (6):
- p5.00_sc00003_p0088
- p5.00_sc00004_p0160
- p5.00_sc00018_p0231
- p5.00_sc00073_p0031
- p5.00_sc00130_p0050
- p5.00_sc00270_p0004

Identifier: 18.4.3.2
Parent bin: Protein modification > phosphorylation > CMGC protein kinase superfamily
